Citrate cycle (TCA cycle) in Nasonia vitripennis
Subsystem of Path2Models BMID000000141011, a genome-scale metabolic model of Nasonia vitripennis. It holds 26 reactions and 27 genes.
The model assigns no subsystems; reactions are grouped by the KEGG pathway of their KEGG reaction, so a group may be only a fragment of its pathway. Arrows are two-way because the pipeline did not curate directions.

- H(+) + oxalatosuccinate(3-) <=> CO(2) + 2-oxoglutarate in the intracellular. oxalosuccinate carboxy-lyase (2-oxoglutarate-forming) (EC 1.1.1.41, 1.1.1.42, 4.1.1.-), encoded by Idh or LOC100114279 or Idh3a or Idh3g or Idh3b.
- 2 H(+) + 2-oxoglutarate + Thiamine diphosphate <=> CO(2) + 3-Carboxy-1-hydroxypropyl-ThPP in the intracellular. R00621 (EC 1.2.4.2), encoded by Nc73EF.
- [Dihydrolipoyllysine-residue succinyltransferase] S-succinyldihydrolipoyllysine + Thiamine diphosphate <=> 3-Carboxy-1-hydroxypropyl-ThPP + Enzyme N6-(lipoyl)lysine in the intracellular. R03316 (EC 1.2.4.2), encoded by Nc73EF.
- H(+) + [Dihydrolipoyllysine-residue acetyltransferase] S-acetyldihydrolipoyllysine + Thiamine diphosphate <=> 2-Hydroxyethyl-ThPP + Enzyme N6-(lipoyl)lysine in the intracellular. R03270 (EC 1.2.4.1), encoded by LOC100120848 or Pdhb or LOC100121105.
- H(+) + H(+) + pyruvate + Thiamine diphosphate <=> CO(2) + 2-Hydroxyethyl-ThPP in the intracellular. pyruvate:thiamin diphosphate acetaldehydetransferase (decarboxylating) (EC 1.2.4.1, 2.2.1.6, 4.1.1.1), encoded by LOC100120848 or Pdhb or LOC100121105.
- H(+) + oxaloacetate + GTP <=> CO(2) + GDP(2-) + phosphoenolpyruvate in the intracellular. GTP:oxaloacetate carboxy-lyase (adding GTP;phosphoenolpyruvate-forming) (EC 4.1.1.32), encoded by LOC100115526.
- H(+) + CO(2) + phosphoenolpyruvate + IDP <=> ITP(3-) + oxaloacetate in the intracellular. ITP:oxaloacetate carboxy-lyase (adding ITP; phosphoenolpyruvate-forming) (EC 4.1.1.32, 4.1.1.49), encoded by LOC100115526.
- H(+) + phosphate + IDP + succinyl-CoA(5-) <=> CoA + succinate(2-) + ITP(3-) in the intracellular. Succinate:CoA ligase (IDP-forming) (EC 6.2.1.4), encoded by 100122377 or ScsbetaG.
- ADP + phosphate + succinyl-CoA(5-) <=> CoA + succinate(2-) + ATP in the intracellular. Succinate:CoA ligase (ADP-forming) (EC 6.2.1.4, 6.2.1.5), encoded by 100122377 or ScsbetaG.
- H(+) + CoA + succinate(2-) + GTP <=> GDP(2-) + phosphate + succinyl-CoA(5-) in the intracellular. Succinate:CoA ligase (GDP-forming) (EC 6.2.1.4), encoded by 100122377 or ScsbetaG.
- dihydrolipoylprotein + succinyl-CoA(5-) <=> CoA + [Dihydrolipoyllysine-residue succinyltransferase] S-succinyldihydrolipoyllysine in the intracellular. succinyl-CoA:enzyme N6-(dihydrolipoyl)lysine S-succinyltransferase (EC 2.3.1.61), encoded by LOC100120735 or LOC100118709 or Nc73EF.
- 2 H(+) + CO(2) + 2 reduced ferredoxin + succinyl-CoA(5-) <=> CoA + 2 oxidized ferredoxin + 2-oxoglutarate in the intracellular. 2-oxoglutarate:ferredoxin oxidoreductase (decarboxylating) (EC 1.2.7.3), encoded by LOC100118709 or LOC100120735 or Nc73EF.
- NAD(+) + isocitrate(3-) <=> NADH(2-) + CO(2) + 2-oxoglutarate in the intracellular. Isocitrate:NAD+ oxidoreductase (decarboxylating) (EC 1.1.1.286, 1.1.1.41), encoded by LOC100114279 or Idh3a or Idh3g or Idh3b or Idh.
- H(+) + CO(2) + reduced ferredoxin + acetyl-CoA(4-) <=> CoA + oxidized ferredoxin + pyruvate in the intracellular. pyruvate:ferredoxin 2-oxidoreductase (CoA-acetylating) (EC 1.2.7.-, 1.2.7.1), encoded by LOC100118709 or LOC100120848 or Pdhb or LOC100121105 or muc.
- pyruvate + ATP + bicarbonate <=> H(+) + oxaloacetate + ADP + phosphate in the intracellular. Pyruvate:carbon-dioxide ligase (ADP-forming) (EC 6.4.1.1), encoded by PCB.
- CoA + citrate + ATP <=> acetyl-CoA(4-) + oxaloacetate + ADP + phosphate in the intracellular. acetyl-CoA:oxaloacetate C-acetyltransferase [(pro-S)-carboxymethyl-forming, ADP-phosphorylating] (EC 2.3.3.8, 4.1.3.6), encoded by ATPCL or LOC100122801.
- dihydrolipoylprotein + acetyl-CoA(4-) <=> CoA + [Dihydrolipoyllysine-residue acetyltransferase] S-acetyldihydrolipoyllysine in the intracellular. acetyl-CoA:enzyme N6-(dihydrolipoyl)lysine S-acetyltransferase (EC 2.3.1.12), encoded by muc.
- H2O + acetyl-CoA(4-) + oxaloacetate <=> H(+) + CoA + citrate in the intracellular. acetyl-CoA:oxaloacetate C-acetyltransferase (thioester-hydrolysing) (EC 2.3.3.1, 2.3.3.3, 4.1.3.7), encoded by LOC100122801 or ATPCL.
- H2O + cis-aconitate(3-) <=> citrate in the intracellular. citrate hydro-lyase (cis-aconitate-forming) (EC 4.2.1.3, 4.2.1.4), encoded by LOC100124130.
- H(+) + NADH(2-) + oxaloacetate <=> NAD(+) + (S)-malate in the intracellular. (S)-malate:NAD+ oxidoreductase (EC 1.1.1.299, 1.1.1.37, 1.1.1.38), encoded by Mdh2 or 100118243 or Mdh1.
- H2O + fumarate(2-) <=> (S)-malate in the intracellular. (S)-malate hydro-lyase (fumarate-forming) (EC 4.2.1.2), encoded by LOC100123162.
- H(+) + NADH(2-) + Enzyme N6-(lipoyl)lysine <=> dihydrolipoylprotein + NAD(+) in the intracellular. enzyme N6-(dihydrolipoyl)lysine:NAD+ oxidoreductase (EC 1.8.1.4), encoded by LOC100118709 or LOC100120735 or Nc73EF.
- CO(2) + ADP + phosphoenolpyruvate <=> ATP + oxaloacetate in the intracellular. ATP:oxaloacetate carboxy-lyase (transphosphorylating;phosphoenolpyruvate-forming) (EC 4.1.1.49), encoded by LOC100115526.
- succinate(2-) + Ubiquinone <=> Ubiquinol + fumarate(2-) in the intracellular. Succinate:ubiquinone oxidoreductase (EC 1.3.5.1), encoded by SdhD or SdhC or SdhB or SdhA.
- H(+) + oxalatosuccinate(3-) + NADPH <=> NADP(+) + isocitrate(3-) in the intracellular. Isocitrate:NADP+ oxidoreductase (EC 1.1.1.42), encoded by Idh or LOC100114279 or Idh3a or Idh3g or Idh3b.
- H2O + cis-aconitate(3-) <=> isocitrate(3-) in the intracellular. isocitrate hydro-lyase (cis-aconitate-forming) (EC 4.2.1.3), encoded by LOC100124130.